Coenzyme A biosynthesis in Plasticicumulans acidivorans

Class: Cofactor biosynthesis. Proteins placed by automatic annotation (unreviewed entries).

Sub-pathway: CoA from (R)-pantothenate
Step 1 of 5: pantothenate kinase (EC 2.7.1.33). Genes: coaX (C7443_105140, A0A317MUT2)
  (R)-pantothenate + ATP = (R)-4'-phosphopantothenate + ADP + H(+) [RHEA:16373]
Step 3 of 5: phosphopantothenoylcysteine decarboxylase (EC 4.1.1.36); phosphopantothenate--cysteine ligase (CTP) (EC 6.3.2.5). Genes: coaBC (C7443_102167, A0A317MYU8)
  N-[(R)-4-phosphopantothenoyl]-L-cysteine + H(+) = (R)-4'-phosphopantetheine + CO2 [RHEA:16793]
  (R)-4'-phosphopantothenate + L-cysteine + CTP = N-[(R)-4-phosphopantothenoyl]-L-cysteine + CMP + diphosphate + H(+) [RHEA:19397]
Step 4 of 5: pantetheine-phosphate adenylyltransferase (EC 2.7.7.3). Genes: coaD (C7443_102180, A0A317MYL9)
  (R)-4'-phosphopantetheine + ATP + H(+) = 3'-dephospho-CoA + diphosphate [RHEA:19801]
